RAC2 GTPase cycle

Organism: Danio rerio
Source: Reactome R-DRE-9013404

Inferred computationally, by protein orthology, from the curated human pathway; names of forms and residue numbers follow that pathway's proteins.

Evidence (PubMed): 32542921, 23850828, 12468931

Part of: RHO GTPase cycle

Steps, following the curated links (steps without a link are placed after those that make their inputs):

(1) RAC2 GEFs activate RAC2
Inputs: GTP [cytosol] + RAC2:GDP [plasma membrane]
Outputs: RAC2:GTP [plasma membrane] + GDP [cytosol]
Enzyme or catalyst: RAC2 GEFs [cytosol], guanyl-nucleotide exchange factor activity
Where:
  RAC2:GDP = complex of GDP, RAC2
  RAC2:GTP = complex of GTP, RAC2
  RAC2 GEFs = any of BCR, def6 (def6a), MCF2, PREX1, TIAM1, TRIO, DOCK1, dock4b, DOCK10, swap70b
Evidence (PubMed): 10847683, 24623723, 23757206, 18662984, 21151158, 11704860, 16243036, 15023524, 18056264, 23255595, 17698854, 18191593, 15542837, 16243035, 11919634, 25862245, 7479768, 17214551, 17060455, 14675773, 17158234
Next: step 4, step 2, step 9, step 6, step 8

(2) RAC2 translocates to the mitochondrial membrane
Inputs: RAC2:GTP [plasma membrane]
Outputs: RAC2:GTP [mitochondrial outer membrane]
Evidence (PubMed): 26016997
Next: step 3

(3) RAC2 binds effectors at the mitochondrial outer membrane
Inputs: RAC2:GTP + RAC2 mitochondrial effectors
Outputs: RAC2:GTP:RAC2 mitochondrial effectors
Location: mitochondrial outer membrane
Where:
  RAC2 mitochondrial effectors = any of armc10, mtx1b, SAMM50
  RAC2:GTP:RAC2 mitochondrial effectors = complex of RAC2:GTP, RAC2 mitochondrial effectors
Evidence (PubMed): 26016997, 31871319

(4) RAC2 translocates to the phagocytic vesicle membrane
Inputs: RAC2:GTP [plasma membrane]
Outputs: RAC2:GTP [phagocytic vesicle membrane]
Evidence (PubMed): 15169870, 23870057, 16081809
Next: step 5

(5) RAC2 binds effectors at the phagocytic vesicle membrane
Inputs: RAC2:GTP + NOX2 complex
Outputs: NOX2 complex:RAC2:GTP
Location: phagocytic vesicle membrane
Where:
  NOX2 complex = complex of phospho-ncf2, phospho-ncf1 {O-phospho-L-serine at 303, O-phospho-L-serine at 304, O-phospho-L-serine at 320, O-phospho-L-serine at 328, O-phospho-L-serine at 345, O-phospho-L-serine at 348}, flavocytochrome b558 catalytic core, phospho-ncf4
  phospho-ncf2: with O-phospho-L-threonine at 233
  flavocytochrome b558 catalytic core = complex of CYBA, CYBB
  phospho-ncf4: with O-phospho-L-threonine at 154, O-phospho-L-serine at 315
  NOX2 complex:RAC2:GTP = complex of RAC2:GTP, NOX2 complex
Evidence (PubMed): 15814684, 11145705, 1660188

(6) RAC2 GAPs stimulate RAC2 GTPase activity
Inputs: RAC2:GTP [plasma membrane] + H2O [cytosol]
Outputs: Pi [cytosol] + RAC2:GDP [plasma membrane]
Enzyme or catalyst: RAC2 GAPs [cytosol], GTPase activator activity
Where:
  RAC2 GAPs = any of arhgap1, arhgap35a, arhgap17a, arhgap21b, arhgap32a(1-2087), arhgap42a, BCR, PIK3R1, PIK3R2, racgap1, SYDE1
Evidence (PubMed): 27481945, 17765681, 31871319, 7479768, 16777452

(7) RAC2 GDIs block activation of RAC2
Inputs: arhgdia [cytosol] + RAC2:GDP [plasma membrane]
Outputs: ARHGDIA:RAC2:GDP [cytosol]
Where:
  ARHGDIA:RAC2:GDP = complex of arhgdia, RAC2:GDP
Evidence (PubMed): 1464587, 9113980

(8) RAC2 translocates to the ER membrane
Inputs: RAC2:GTP [plasma membrane]
Outputs: RAC2:GTP [endoplasmic reticulum membrane]
Evidence (PubMed): 11149925

(9) RAC2 binds effectors at the plasma membrane
Inputs: RAC2:GTP [plasma membrane] + RAC2 plasma membrane effectors [cytosol]
Outputs: RAC2:GTP:RAC2 cytosolic effectors [plasma membrane]
Where:
  RAC2 plasma membrane effectors = any of IQGAP1 dimer, PAK4, PI3K alpha, abi1b, abi2b, baiap2l1a, CAV1, CDC42, cdc42ep1a homologue E7F913, cdc42ep4b, EPHA2 (epha2b), GIT1, itgb1a, lamtor1, MPP7 (mpp7a), NCKAP1, PAK2 dimer, RAB7A(1-207), Homologues of SLITRK5, A0A8M3B289, tfr1a, VAMP3, VANGL1, WAVE2 Regulatory Complex
  IQGAP1 dimer = complex of 2 IQGAP1
  PI3K alpha = complex of PI3K-regulatory subunits, PIK3CA
  PI3K-regulatory subunits = any of PIK3R1, PIK3R2, pik3r3a
  PAK2 dimer = complex of 2 PAK2 (pak2a)
  Homologues of SLITRK5 = any of slitrk5b, si:ch211-159i8.4 homologue F1QCM6
  WAVE2 Regulatory Complex = complex of WASF2, ABI, BRK1, CYFIP1, NCKAP1, nckap1l
  ABI = any of abi1b, abi2b
  RAC2:GTP:RAC2 cytosolic effectors = complex of RAC2:GTP, RAC2 plasma membrane effectors
Evidence (PubMed): 9705280, 15814684, 11145705, 15169870, 31871319, 31389670, 8645157, 17269730, 1660188, 21378159

Genes (59): A0A0R4IWE3, A0A8M3B289, A3QJU6, E7F913, E7FA87, E7FBR4, F1Q4X6, F1QCM6, X1WF60, abi1b, abi2b, arhgap1, arhgap17a, arhgap21b, arhgap32a, arhgap35a, arhgap42a, arhgdia, baiap2l1a, bcr, brk1, cav1, cdc42ep4b, cyba, cybb, cyfip1, def6a, dock1, dock4b, epha2b, git1, iqgap1, itgb1a, lamtor1, mpp7a, mtx1b, ncf1, ncf2, ncf4, nckap1, nckap1l, pak2a, pak4, pik3ca, pik3r1, pik3r2, pik3r3a, prex1, rab7a, rac2, racgap1, samm50, slitrk5b, swap70b, tfr1a, trio, vamp3, vangl1, wasf2